A KEGG organism pathway
Organism: Gemmata obscuriglobus (Prokaryotes > Bacteria > Planctomycetota > Gemmata)
Projected from a reference pathway through KEGG orthologs, so not all of it need apply to this organism.

## Reactions
* di-trans,poly-cis-Undecaprenyl diphosphate => di-trans,poly-cis-Undecaprenyl phosphate. di-trans,poly-cis-Undecaprenyl diphosphate + H2O <=> di-trans,poly-cis-Undecaprenyl phosphate + Orthophosphate (R05627, EC 3.6.1.27). Catalysed by undecaprenyl-diphosphatase: uppP (C1280_32690).
* UDP-N-acetyl-D-glucosamine + di-trans,poly-cis-Undecaprenyl phosphate => N-Acetyl-alpha-D-glucosaminyl-diphospho-ditrans,octacis-undecaprenol. UDP-N-acetyl-D-glucosamine + di-trans,poly-cis-Undecaprenyl phosphate <=> N-Acetyl-alpha-D-glucosaminyl-diphospho-ditrans,octacis-undecaprenol + UMP (R12859, EC 2.7.8.33). Catalysed by UDP-GlcNAc:undecaprenyl-phosphate/decaprenyl-phosphate GlcNAc-1-phosphate transferase: C1280_23225, C1280_25835.

The pathway described above: Teichoic acid biosynthesis - Gemmata obscuriglobus
KEGG pathway gog00552
Class: Metabolism > Glycan biosynthesis and metabolism

Teichoic acids (TAs) are a class of cell surface glycopolymers found in the cell wall of Gram-positive bacteria. They are anionic polymers consisting of glycerol phosphate (GroP) or ribitol phosphate (RboP) repeat units linked by phosphodiester bonds. There are two types of teichoic acids: wall teichoic acid (WTA), which is attached to peptidoglycan by a disaccharide linkage unit, and lipoteichoic acid (LTA), which is attached to the plasma membrane by the Glc-DAG anchor. The repat units of both WTA and LTA may further be modified by glycosyl residues and/or D-alanine esters, generating structural variations.
